Cell cycle organisation > mitosis and meiosis > meiotic recombination > meiotic crossover > class I interference-sensitive crossover pathway > MSH4-MSH5 Holliday junction stabilizing heterodimer
Zoysia japonica ssp. nagirizaki, MapMan bin assignment (PLAZA 5.0)

Identifier: 13.3.5.5.1.2
Parent bin: Cell cycle organisation > mitosis and meiosis > meiotic recombination > meiotic crossover > class I interference-sensitive crossover pathway
Child terms with annotated genes: Cell cycle organisation > mitosis and meiosis > meiotic recombination > meiotic crossover > class I interference-sensitive crossover pathway > MSH4-MSH5 Holliday junction stabilizing heterodimer > component MSH5 (1)

Cell cycle organisation > mitosis and meiosis > meiotic recombination > meiotic crossover > class I interference-sensitive crossover pathway > MSH4-MSH5 Holliday junction stabilizing heterodimer > component MSH5 (1):
- Zjn_sc00012.1.g08180.1.am.mkhc
